Menaquinone biosynthesis in Thalassovita gelatinovora NEB572

Genome GCF_012295595.1 (Alphaproteobacteria); 5 of 12 orthologous groups present.

- MenH, 2-succinyl-6-hydroxy-2,4-cyclohexadiene-1-carboxylate synthase (COG0596; EC 4.2.99.20): HFZ77_RS02010 (WP_058260999.1, 328 aa), HFZ77_RS03365 (WP_058261265.1, 237 aa), HFZ77_RS06750 (WP_058261797.1, 251 aa), HFZ77_RS06805 (WP_058261805.1, 274 aa), HFZ77_RS07735 (WP_058262402.1, 236 aa), HFZ77_RS08065 (WP_058262824.1, 277 aa), HFZ77_RS08080 (WP_058262993.1, 262 aa), HFZ77_RS09465 (WP_058262513.1, 301 aa), HFZ77_RS11725 (WP_058262294.1, 327 aa), HFZ77_RS12430 (WP_058262169.1, 264 aa), HFZ77_RS13210 (WP_058262027.1, 270 aa), HFZ77_RS14515 (WP_058264047.1, 259 aa), HFZ77_RS17220 (WP_058263952.1, 293 aa), HFZ77_RS17380 (WP_058263831.1, 251 aa), HFZ77_RS17390 (WP_058263833.1, 237 aa), HFZ77_RS17600 (WP_254771582.1, 212 aa), HFZ77_RS19505 (WP_254771583.1, 82 aa)
  5-enolpyruvoyl-6-hydroxy-2-succinyl-cyclohex-3-ene-1-carboxylate = (1R,6R)-6-hydroxy-2-succinyl-cyclohexa-2,4-diene-1-carboxylate + pyruvate
- MenE/FadK, O-succinylbenzoic acid-CoA ligase (COG0318; EC 6.2.1.26): HFZ77_RS00430 (WP_058264374.1, 541 aa), HFZ77_RS02825 (WP_058261168.1, 509 aa), HFZ77_RS03335 (WP_074646812.1, 492 aa), HFZ77_RS03375 (WP_058261267.1, 560 aa), HFZ77_RS05130 (WP_058263141.1, 505 aa), HFZ77_RS06545 (WP_058261758.1, 628 aa), HFZ77_RS06665 (WP_058261780.1, 541 aa), HFZ77_RS07800 (WP_058261979.1, 583 aa), HFZ77_RS08195 (WP_058262848.1, 500 aa), HFZ77_RS09810 (WP_058262574.1, 561 aa), HFZ77_RS09825 (WP_058262577.1, 543 aa), HFZ77_RS11130 (WP_058261551.1, 506 aa), HFZ77_RS12020 (WP_058262244.1, 518 aa), HFZ77_RS13615 (WP_058263064.1, 531 aa), HFZ77_RS13885 (WP_058263115.1, 598 aa), HFZ77_RS16430 (WP_058263663.1, 505 aa)
  2-succinylbenzoate + ATP + CoA = 2-succinylbenzoyl-CoA + AMP + diphosphate
- FadM, 1,4-dihydroxy-2-naphthoyl-CoA hydrolase (COG0824; EC 3.1.2.28): HFZ77_RS05000 (WP_058263470.1, 160 aa), HFZ77_RS06775 (WP_058261801.1, 158 aa), HFZ77_RS07550 (WP_058261937.1, 129 aa), HFZ77_RS12575 (WP_058262142.1, 178 aa)
  1,4-dihydroxy-2-naphthoyl-CoA + H2O = 1,4-dihydroxy-2-naphthoate + CoA + H(+)
- Add, 6-amino-6-deoxyfutalosine deaminase (COG1816; EC 3.5.4.40): HFZ77_RS06690 (WP_058261785.1, 329 aa)
  6-amino-6-deoxyfutalosine + H2O + H(+) = futalosine + NH4(+)
- MtnN, Futalosine hydrolase (COG0775; EC 3.2.2.26): HFZ77_RS00660 (WP_058264416.1, 563 aa), HFZ77_RS10860 (WP_058261461.1, 494 aa)
  futalosine + H2O = dehypoxanthine futalosine + hypoxanthine
Not found in this genome: MenF (COG1169), MenD (COG1165), MenC (COG1441), MenB (COG0447), MenA (COG1575), MqnA (COG1427), MqnD (COG2107)
